Organism: Denitrovibrio acetiphilus DSM 12809. Proteins placed by automatic annotation (unreviewed entries).

Sub-pathway: chorismate from D-erythrose 4-phosphate and phosphoenolpyruvate
Step 1 of 7: 3-deoxy-7-phosphoheptulonate synthase (EC 2.5.1.54). Genes: Dacet_0185 (D4H213)
  D-erythrose 4-phosphate + phosphoenolpyruvate + H2O = 7-phospho-2-dehydro-3-deoxy-D-arabino-heptonate + phosphate [RHEA:14717]
Step 3 of 7: 3-dehydroquinate dehydratase (EC 4.2.1.10). Genes: aroQ (Dacet_0062, D4H1C0)
  3-dehydroquinate = 3-dehydroshikimate + H2O [RHEA:21096]
Step 4 of 7: shikimate dehydrogenase (NADP(+)) (EC 1.1.1.25). Genes: aroE (Dacet_1333, D4H7V6)
  shikimate + NADP(+) = 3-dehydroshikimate + NADPH + H(+) [RHEA:17737]
Step 5 of 7: shikimate kinase (EC 2.7.1.71). Genes: aroK (Dacet_0059, D4H1B7)
  shikimate + ATP = 3-phosphoshikimate + ADP + H(+) [RHEA:13121]
Step 6 of 7: 3-phosphoshikimate 1-carboxyvinyltransferase (EC 2.5.1.19). Genes: aroA (Dacet_2954, D4H6N0)
  3-phosphoshikimate + phosphoenolpyruvate = 5-O-(1-carboxyvinyl)-3-phosphoshikimate + phosphate [RHEA:21256]
Step 7 of 7: chorismate synthase (EC 4.2.3.5). Genes: aroC (Dacet_1831, D4H0T2)
  5-O-(1-carboxyvinyl)-3-phosphoshikimate = chorismate + phosphate [RHEA:21020]

Pathway: chorismate biosynthesis (metabolic intermediate biosynthesis) in Denitrovibrio acetiphilus DSM 12809.
